Pathway: Oocyte meiosis - Onychostruthus taczanowskii (white-rumped snowfinch)
KEGG pathway otc04114
Organism: Onychostruthus taczanowskii (white-rumped snowfinch) (Eukaryotes > Animals > Birds > Passeriformes)
Genes are placed on KEGG's reference pathway by orthology. The organism may not use every step.
Class: Cellular Processes > Cell growth and death

## Interactions and regulation (reference wiring, genes placed by orthology)
  Key: -> activation, -| inhibition, => induced expression, =| repressed expression, --- binding, -+- dissociation, ..> indirect effect, -/- lost interaction, ... state change.
  INS -> IGF1R
  IGF1 -> IGF1R
  Progesterone is linked to PGR, AR and AURKA (relation type not given)
  AURKA -> CPEB4 group (CPEB4, CPEB2, CPEB3, CPEB1) (phosphorylation)
  PLK1 -> CPEB4 group (phosphorylation)
  MOS -> MAP2K1 (phosphorylation)
  MAP2K1 -> MAPK1 (phosphorylation)
  MAPK1 -> RPS6KA6 group (RPS6KA6, RPS6KA2, RPS6KA3, RPS6KA1) (phosphorylation)
  RPS6KA6 group -> BUB1 (phosphorylation)
  BUB1 -> MAD2L1/MAD1L1/MAD2L2
  BUB1 ..> SGO1
  MAD2L1/MAD1L1/MAD2L2 -| ANAPC1 group (ANAPC1, ANAPC2, CDC27, ANAPC4, ANAPC5, CDC16, ANAPC7, CDC23, ANAPC10, ANAPC11, CDC26, ANAPC13, ANAPC15, ANAPC16) (phosphorylation)
  SGO1 --- the complex of PPP2R5A group (PPP2R5A, PPP2R5C, PPP2R5E, PPP2R5D) + PPP2R1A/PPP2CB/PPP2CA
  CALM1 group (CALM1, CALM2, CALML4, 121334168 [CALM]) -> PPP3CB group (PPP3CB, PPP3CA, PPP3CC, PPP3R1); CAMK2D group (CAMK2D, CAMK2A, CAMK2G, CAMK2B)
  PPP3CB group -> the complex of ANAPC1 group + CDC20 (dephosphorylation)
  the complex of ANAPC1 group + CDC20 -| PTTG1 (ubiquitination)
  PTTG1 -| ESPL1
  CAMK2D group -| FBXO43 (phosphorylation)
  FBXO43 -| CDC20
  the complex of RBX1/CUL1/SKP1 + BTRC/FBXW11 -| FBXO5
  FBXO5 -| CDC20
  the complex of RBX1/CUL1/SKP1 + BTRC/FBXW11 -| FBXO43
  the complex of CCNE2/CCNE1 + 121340937 [CDK2] -| ANAPC1 group (phosphorylation)
  PPP2R1A/PPP2CB/PPP2CA -> FBXO43 (dephosphorylation)
  PLK1 -| FBXO43 (phosphorylation)
  the complex of RBX1/CUL1/SKP1 + BTRC/FBXW11 -| FBXO43
  the complex of ANAPC1 group + CDC20 -| CCNB2 (ubiquitination)
  the complex of CDK1 + CCNB2 -> SLK; CPEB4 group (phosphorylation)
  SLK -> PLK1 (phosphorylation)
  the complex of ANAPC1 group + CDC20 -| CCNB2; PTTG1 (ubiquitination)
  CDK1 -| FBXO43 (phosphorylation)

## Genes
  CDK1 (121336087): cyclin-dependent kinase 1 [K02087; EC 2.7.11.22, 2.7.11.23]
  BUB1 (121342629): mitotic checkpoint serine/threonine-protein kinase BUB1 [K02178; EC 2.7.11.1]
  CALM1 (121332015): calmodulin-1 [K02183]
  121334168: calmodulin, striated muscle [K02183]
  CALM2 (121340632): calmodulin-2 [K02183]
  CALML4 (121343488): calmodulin-like protein 4 isoform X1 [K02183]
  121340937: cyclin-dependent kinase 2 [K02206; EC 2.7.11.22]
  ESPL1 (121333706): separin [K02365; EC 3.4.22.49]
  MAD2L1 (121332968): mitotic spindle assembly checkpoint protein MAD2A [K02537]
  CPEB4 (121332356): cytoplasmic polyadenylation element-binding protein [K02602]
  CPEB2 (121335094): cytoplasmic polyadenylation element-binding protein [K02602]
  CPEB3 (121341901): cytoplasmic polyadenylation element-binding protein [K02602]
  CPEB1 (121343472): cytoplasmic polyadenylation element-binding protein [K02602]
  SKP1 (121332298): S-phase kinase-associated protein 1 [K03094]
  CUL1 (121346973): cullin-1 [K03347]
  ANAPC1 (121342671): anaphase-promoting complex subunit 1 [K03348]
  ANAPC2 (121336935): anaphase-promoting complex subunit 2 [K03349]
  CDC27 (121347626): cell division cycle protein 27 homolog isoform X1 [K03350]
  ANAPC4 (121335196): anaphase-promoting complex subunit 4 [K03351]
  ANAPC5 (121338998): anaphase-promoting complex subunit 5 [K03352]
  CDC16 (121343218): cell division cycle protein 16 homolog [K03353]
  ANAPC7 (121338979): anaphase-promoting complex subunit 7 [K03354]
  CDC23 (121332510): cell division cycle protein 23 homolog [K03355]
  ANAPC10 (121339929): anaphase-promoting complex subunit 10 [K03357]
  ANAPC11 (121338516): anaphase-promoting complex subunit 11 [K03358]
  CDC26 (121337035): anaphase-promoting complex subunit CDC26 [K03359]
  BTRC (121341657): F-box/WD repeat-containing protein 1A isoform X1 [K03362]
  FBXW11 (121342964): F-box/WD repeat-containing protein 11 [K03362]
  CDC20 (121344919): cell division cycle protein 20 homolog [K03363]
  PPP2R1A (121339659): LOW QUALITY PROTEIN: serine/threonine-protein phosphatase 2A 65 kDa regulatory subunit A alpha isoform [K03456]
  RBX1 (121342452): E3 ubiquitin-protein ligase RBX1 [K03868; EC 2.3.2.32]
  PRKACB (121344945): cAMP-dependent protein kinase catalytic subunit beta isoform X1 [K04345; EC 2.7.11.11]
  PPP3CB (121336057): serine/threonine-protein phosphatase 2B catalytic subunit beta isoform isoform X1 [K04348; EC 3.1.3.16]
  PPP3CA (121346564): serine/threonine-protein phosphatase 2B catalytic subunit alpha isoform [K04348; EC 3.1.3.16]
  PPP3CC (121346741): serine/threonine-protein phosphatase 2B catalytic subunit gamma isoform isoform X1 [K04348; EC 3.1.3.16]
  MOS (121340298): proto-oncogene serine/threonine-protein kinase mos [K04367; EC 2.7.11.1]
  MAP2K1 (121343563): dual specificity mitogen-activated protein kinase kinase 1 [K04368; EC 2.7.12.2]
  MAPK1 (121339021): mitogen-activated protein kinase 1 [K04371; EC 2.7.11.24]
  RPS6KA6 (121331724): ribosomal protein S6 kinase alpha-6 isoform X1 [K04373; EC 2.7.11.1]
  RPS6KA2 (121332585): ribosomal protein S6 kinase alpha-2 [K04373; EC 2.7.11.1]
  RPS6KA3 (121333423): ribosomal protein S6 kinase alpha-3 isoform X1 [K04373; EC 2.7.11.1]
  RPS6KA1 (121342944): ribosomal protein S6 kinase alpha-1 isoform X1 [K04373; EC 2.7.11.1]
  PPP2CB (121331979): serine/threonine-protein phosphatase 2A catalytic subunit beta isoform [K04382; EC 3.1.3.16]
  PPP2CA (121332297): serine/threonine-protein phosphatase 2A catalytic subunit alpha isoform [K04382; EC 3.1.3.16]
  MAPK11 (121336326): mitogen-activated protein kinase 11 [K04441; EC 2.7.11.24]
  MAPK12 (121336380): mitogen-activated protein kinase 12 isoform X1 [K04441; EC 2.7.11.24]
  MAPK14 (121348027): mitogen-activated protein kinase 14 isoform X1 [K04441; EC 2.7.11.24]
  MAPK13 (121348029): mitogen-activated protein kinase 13 [K04441; EC 2.7.11.24]
  CAMK2D (121331964): calcium/calmodulin-dependent protein kinase type II subunit delta isoform X1 [K04515; EC 2.7.11.17]
  CAMK2A (121332419): calcium/calmodulin-dependent protein kinase type II subunit alpha [K04515; EC 2.7.11.17]
  CAMK2G (121336167): calcium/calmodulin-dependent protein kinase type II subunit gamma isoform X1 [K04515; EC 2.7.11.17]
  CAMK2B (121346729): calcium/calmodulin-dependent protein kinase type II subunit beta isoform X1 [K04515; EC 2.7.11.17]
  INS (121341561): insulin [K04526]
  ITPR1 (121347122): inositol 1,4,5-trisphosphate receptor type 1 isoform X1 [K04958]
  ITPR2 (121332088): inositol 1,4,5-triphosphate receptor type 2 [K04959]
  ITPR3 (121347941): inositol 1,4,5-trisphosphate receptor type 3 [K04960]
  IGF1R (121343296): insulin-like growth factor 1 receptor isoform X1 [K05087; EC 2.7.10.1]
  IGF1 (121332824): insulin-like growth factor I [K05459]
  PLCZ1 (121332878): 1-phosphatidylinositol 4,5-bisphosphate phosphodiesterase zeta-1 [K05861; EC 3.1.4.11]
  PPP3R1 (121335736): calcineurin subunit B type 1 isoform X1 [K06268]
  PPP1CC (121338915): serine/threonine-protein phosphatase PP1-gamma catalytic subunit [K06269; EC 3.1.3.16]
  PPP1CA (121339690): serine/threonine-protein phosphatase PP1-alpha catalytic subunit [K06269; EC 3.1.3.16]
  PPP1CB (121340629): serine/threonine-protein phosphatase PP1-beta catalytic subunit [K06269; EC 3.1.3.16]
  CCNE2 (121340139): G1\/S-specific cyclin-E2 [K06626]
  CCNE1 (121347656): G1\/S-specific cyclin-E1 isoform X1 [K06626]
  YWHAE (121345755): 14-3-3 protein epsilon isoform X1 [K06630]
  PLK1 (121334687): serine/threonine-protein kinase PLK1 [K06631; EC 2.7.11.21]
  PTTG1 (121332368): securin isoform X1 [K06635]
  SMC1B (121332801): structural maintenance of chromosomes protein 1B [K06636]
  SMC1A (121339396): structural maintenance of chromosomes protein 1A [K06636]
  SMC3 (121341956): structural maintenance of chromosomes protein 3 [K06669]
  MAD1L1 (121334627): mitotic spindle assembly checkpoint protein MAD1 [K06679]
  ADCY1 (121333301): adenylate cyclase type 1 [K08041; EC 4.6.1.1]
  ADCY2 (121339726): adenylate cyclase type 2 [K08042; EC 4.6.1.1]
  ADCY5 (121337991): adenylate cyclase type 5 [K08045; EC 4.6.1.1]
  ADCY6 (121334293): adenylate cyclase type 6 [K08046; EC 4.6.1.1]
  ADCY7 (121333986): adenylate cyclase type 7 isoform X1 [K08047; EC 4.6.1.1]
  ADCY8 (121337449): LOW QUALITY PROTEIN: adenylate cyclase type 8 [K08048; EC 4.6.1.1]
  ADCY9 (121338477): adenylate cyclase type 9 isoform X1 [K08049; EC 4.6.1.1]
  PGR (121342520): LOW QUALITY PROTEIN: progesterone receptor [K08556]
  AR (121331847): androgen receptor [K08557]
  SPDYA (121346402): speedy [K08694]
  SLK (121341626): STE20-like serine/threonine-protein kinase isoform X1 [K08836; EC 2.7.11.1]
  FBXO5 (121346243): F-box only protein 5 [K10292]
  FBXO43 (121340296): F-box only protein 43 [K10318]
  AURKA (121343007): aurora kinase A [K11481; EC 2.7.11.1]
  SGO1 (121339567): shugoshin 1 [K11580]
  PPP2R5A (121340633): serine/threonine-protein phosphatase 2A 56 kDa regulatory subunit alpha isoform [K11584]
  PPP2R5C (121341709): serine/threonine-protein phosphatase 2A 56 kDa regulatory subunit gamma isoform isoform X1 [K11584]
  PPP2R5E (121341876): serine/threonine-protein phosphatase 2A 56 kDa regulatory subunit epsilon isoform [K11584]
  PPP2R5D (121346393): serine/threonine-protein phosphatase 2A 56 kDa regulatory subunit delta isoform [K11584]
  ANAPC13 (121342155): anaphase-promoting complex subunit 13 [K12456]
  MAD2L2 (121343931): mitotic spindle assembly checkpoint protein MAD2B isoform X1 [K13728]
  YWHAZ (121340252): 14-3-3 protein zeta/delta isoform X1 [K16197]
  YWHAB (121343788): 14-3-3 protein beta/alpha [K16197]
  YWHAQ (121344089): 14-3-3 protein theta [K16197]
  YWHAH (121344410): 14-3-3 protein eta isoform X1 [K16198]
  YWHAG (121345823): 14-3-3 protein gamma [K16198]
  CCNB2 (121343372): G2\/mitotic-specific cyclin-B2 [K21770]
  ANAPC15 (121345419): anaphase-promoting complex subunit 15 [K25228]
  ANAPC16 (121336206): anaphase-promoting complex subunit 16 [K25229]
